Organism: Mycolicibacterium aromaticivorans JS19b1 = JCM 16368. Proteins placed by automatic annotation (unreviewed entries).

Sub-pathway: 4-amino-2-methyl-5-diphosphomethylpyrimidine from 5-amino-1-(5-phospho-D-ribosyl)imidazole
Step 2 of 3: hydroxymethylpyrimidine kinase (EC 2.7.1.49); phosphooxymethylpyrimidine kinase (EC 2.7.4.7). Genes: Y900_016215 (A0A064CJC9)
  4-amino-5-hydroxymethyl-2-methylpyrimidine + ATP = 4-amino-2-methyl-5-(phosphooxymethyl)pyrimidine + ADP + H(+) [RHEA:23096]
  4-amino-2-methyl-5-(phosphooxymethyl)pyrimidine + ATP = 4-amino-2-methyl-5-(diphosphooxymethyl)pyrimidine + ADP [RHEA:19893]

Sub-pathway: thiamine phosphate from 4-amino-2-methyl-5-diphosphomethylpyrimidine and 4-methyl-5-(2-phosphoethyl)-thiazole
Step 1 of 1: thiamine phosphate synthase (EC 2.5.1.3). Genes: thiE (Y900_016150, A0A064CNP1)
  4-methyl-5-(2-phosphooxyethyl)-thiazole + 4-amino-2-methyl-5-(diphosphooxymethyl)pyrimidine + H(+) = thiamine phosphate + diphosphate [RHEA:22328]
  2-(2-carboxy-4-methylthiazol-5-yl)ethyl phosphate + 4-amino-2-methyl-5-(diphosphooxymethyl)pyrimidine + 2 H(+) = thiamine phosphate + CO2 + diphosphate [RHEA:47848]
  2-[(2R,5Z)-2-carboxy-4-methylthiazol-5(2H)-ylidene]ethyl phosphate + 4-amino-2-methyl-5-(diphosphooxymethyl)pyrimidine + 2 H(+) = thiamine phosphate + CO2 + diphosphate [RHEA:47844]

Sub-pathway: thiamine diphosphate from thiamine phosphate
Step 1 of 1: thiamine-phosphate kinase (EC 2.7.4.16). Genes: thiL (Y900_003720, A0A064CH56)
  thiamine phosphate + ATP = thiamine diphosphate + ADP [RHEA:15913]

Not placed at a step:
Member: glycine oxidase (EC 1.4.3.19). Genes: Y900_016155 (A0A064CNZ1)
  glycine + O2 + H2O = glyoxylate + H2O2 + NH4(+) [RHEA:11532]
Member: phosphomethylpyrimidine synthase (EC 4.1.99.17). Genes: thiC (Y900_016220, A0A064CLA4)
  5-amino-1-(5-phospho-beta-D-ribosyl)imidazole + S-adenosyl-L-methionine = 4-amino-2-methyl-5-(phosphooxymethyl)pyrimidine + CO + 5'-deoxyadenosine + formate + L-methionine + 3 H(+) [RHEA:24840]
Member: thiazole synthase (EC 2.8.1.10). Genes: thiG (Y900_016165, A0A064CJC0)
  [ThiS sulfur-carrier protein]-C-terminal-Gly-aminoethanethioate + 2-iminoacetate + 1-deoxy-D-xylulose 5-phosphate = [ThiS sulfur-carrier protein]-C-terminal Gly-Gly + 2-[(2R,5Z)-2-carboxy-4-methylthiazol-5(2H)-ylidene]ethyl phosphate + 2 H2O + H(+) [RHEA:26297]

Pathway: thiamine diphosphate biosynthesis (cofactor biosynthesis) in Mycolicibacterium aromaticivorans JS19b1 = JCM 16368.
